Glycosylphosphatidylinositol-anchor biosynthesis in Pedobacter paludis

Class: Glycolipid biosynthesis. Proteins placed by automatic annotation (unreviewed entries).

Other members. Genes: DF947_16590 (A0A317EV08)
